7-cyano-7-deazaguanine biosynthesis in Halalkalibaculum roseum

Class: Purine metabolism. Proteins placed by automatic annotation (unreviewed entries).

Member: 6-carboxytetrahydropterin synthase (EC 4.1.2.50). Genes: G3570_08860 (A0A6M1SN04), G3570_05085 (A0A6M1ST71)
  7,8-dihydroneopterin 3'-triphosphate + H2O = 6-carboxy-5,6,7,8-tetrahydropterin + triphosphate + acetaldehyde + 2 H(+) [RHEA:27966]
Member: 7-carboxy-7-deazaguanine synthase (EC 4.3.99.3). Genes: queE (G3570_08855, A0A6M1SUX1)
  6-carboxy-5,6,7,8-tetrahydropterin + H(+) = 7-carboxy-7-carbaguanine + NH4(+) [RHEA:27974]
